Phytoene biosynthesis in Saccharopolyspora gloriosae

Class: Carotenoid biosynthesis. Proteins placed by automatic annotation (unreviewed entries).

Other members. Genes: BJ969_002237 (A0A840NIM6), BJ969_002610 (A0A840NK48)
